# Histidine metabolism - Fulvivirga maritima
KEGG pathway fmm00340
Organism: Fulvivirga maritima (Prokaryotes > Bacteria > Bacteroidota > Fulvivirga)
Derived from the reference map by orthology, which does not show that the pathway is active here.
Class: Metabolism > Amino acid metabolism

[Histidine biosynthesis, PRPP => histidine (module M00026, complete in this genome)]
1. 5-Phospho-alpha-D-ribose 1-diphosphate <=> 1-(5-Phospho-D-ribosyl)-ATP. 1-(5-Phospho-D-ribosyl)-ATP + Diphosphate <=> ATP + 5-Phospho-alpha-D-ribose 1-diphosphate (R01071, EC 2.4.2.17). Catalysed by ATP phosphoribosyltransferase: hisG (LVD15_25710).
2. 1-(5-Phospho-D-ribosyl)-ATP => Phosphoribosyl-AMP. 1-(5-Phospho-D-ribosyl)-ATP + H2O <=> Phosphoribosyl-AMP + Diphosphate (R04035, EC 3.6.1.31). Catalysed by phosphoribosyl-AMP cyclohydrolase / phosphoribosyl-ATP pyrophosphohydrolase: hisIE (LVD15_25745).
3. Phosphoribosyl-AMP => 5-(5-Phospho-D-ribosylaminoformimino)-1-(5-phosphoribosyl)-imidazole-4-carboxamide. Phosphoribosyl-AMP + H2O <=> 5-(5-Phospho-D-ribosylaminoformimino)-1-(5-phosphoribosyl)-imidazole-4-carboxamide (R04037, EC 3.5.4.19). Catalysed by phosphoribosyl-AMP cyclohydrolase / phosphoribosyl-ATP pyrophosphohydrolase: hisIE.
4. 5-(5-Phospho-D-ribosylaminoformimino)-1-(5-phosphoribosyl)-imidazole-4-carboxamide <=> N-(5'-Phospho-D-1'-ribulosylformimino)-5-amino-1-(5''-phospho-D-ribosyl)-4-imidazolecarboxamide (R04640, EC 5.3.1.16). Catalysed by phosphoribosylformimino-5-aminoimidazole carboxamide ribotide isomerase: LVD15_06475, hisA (LVD15_25735).
5. N-(5'-Phospho-D-1'-ribulosylformimino)-5-amino-1-(5''-phospho-D-ribosyl)-4-imidazolecarboxamide => D-erythro-1-(Imidazol-4-yl)glycerol 3-phosphate. N-(5'-Phospho-D-1'-ribulosylformimino)-5-amino-1-(5''-phospho-D-ribosyl)-4-imidazolecarboxamide + L-Glutamine <=> D-erythro-1-(Imidazol-4-yl)glycerol 3-phosphate + 1-(5'-Phosphoribosyl)-5-amino-4-imidazolecarboxamide + L-Glutamate (R04558, EC 4.3.2.10). Catalysed by imidazole glycerol-phosphate synthase subunit HisF: hisF (LVD15_25740); imidazole glycerol-phosphate synthase subunit HisH: hisH (LVD15_25730).
6. D-erythro-1-(Imidazol-4-yl)glycerol 3-phosphate => 3-(Imidazol-4-yl)-2-oxopropyl phosphate. D-erythro-1-(Imidazol-4-yl)glycerol 3-phosphate <=> 3-(Imidazol-4-yl)-2-oxopropyl phosphate + H2O (R03457, EC 4.2.1.19). Catalysed by imidazoleglycerol-phosphate dehydratase / histidinol-phosphatase: hisB (LVD15_25725).
7. 3-(Imidazol-4-yl)-2-oxopropyl phosphate <=> L-Histidinol phosphate. L-Histidinol phosphate + 2-Oxoglutarate <=> 3-(Imidazol-4-yl)-2-oxopropyl phosphate + L-Glutamate (R03243, EC 2.6.1.9). Catalysed by histidinol-phosphate aminotransferase: LVD15_10040, hisC (LVD15_25720).
8. L-Histidinol phosphate => L-Histidinol. L-Histidinol phosphate + H2O <=> L-Histidinol + Orthophosphate (R03013, EC 3.1.3.15). Catalysed by imidazoleglycerol-phosphate dehydratase / histidinol-phosphatase: hisB.
9. L-Histidinol => L-Histidinal. L-Histidinol + NAD+ <=> L-Histidinal + NADH + H+ (R03012, EC 1.1.1.23). Catalysed by histidinol dehydrogenase: hisD (LVD15_25715).
10. L-Histidinal => L-Histidine. L-Histidinal + H2O + NAD+ <=> L-Histidine + NADH + H+ (R01163, EC 1.1.1.23). Catalysed by histidinol dehydrogenase: hisD.

[Histidine degradation, histidine => N-formiminoglutamate => glutamate (module M00045, complete in this genome)]
1. L-Histidine => Urocanate. L-Histidine <=> Urocanate + Ammonia (R01168, EC 4.3.1.3). Catalysed by histidine ammonia-lyase: LVD15_10580, hutH (LVD15_25205).
2. Urocanate => 4-Imidazolone-5-propanoate. 4-Imidazolone-5-propanoate <=> Urocanate + H2O (R02914, EC 4.2.1.49). Catalysed by urocanate hydratase: LVD15_21495.
3. 4-Imidazolone-5-propanoate => N-Formimino-L-glutamate. 4-Imidazolone-5-propanoate + H2O <=> N-Formimino-L-glutamate (R02288, EC 3.5.2.7). Catalysed by imidazolonepropionase: hutI (LVD15_15585).
4. N-Formimino-L-glutamate => N-Formyl-L-glutamate. N-Formimino-L-glutamate + H2O <=> N-Formyl-L-glutamate + Ammonia (R02286, EC 3.5.3.13). Catalysed by formimidoylglutamate deiminase: hutF (LVD15_08305).
5. N-Formyl-L-glutamate => L-Glutamate. N-Formyl-L-glutamate + H2O <=> Formate + L-Glutamate (R00525, EC 3.5.1.68). Catalysed by N-formylglutamate deformylase: LVD15_08300.

[Further reactions]
L-Histidine => Hercynine. L-Histidine + 3 S-Adenosyl-L-methionine + H+ <=> Hercynine + 3 S-Adenosyl-L-homocysteine (R01169, EC 2.1.1.44). Catalysed by L-histidine Nalpha-methyltransferase: egtD (LVD15_12140).

[Modules complete in this genome]
Histidine biosynthesis, PRPP => histidine (M00026)
Histidine degradation, histidine => N-formiminoglutamate => glutamate (M00045)
